Organism: Cloacibacterium normanense. Proteins placed by automatic annotation (unreviewed entries).

Member: D-alanine--D-alanine ligase (EC 6.3.2.4). Genes: ddl (BHF72_0283, A0A1E5UCS7)
  2 D-alanine + ATP = D-alanyl-D-alanine + ADP + phosphate + H(+) [RHEA:11224]
Member: UDP-N-acetylmuramate dehydrogenase (EC 1.3.1.98). Genes: murB (BHF72_1574, A0A1E5UGB3)
  UDP-N-acetyl-alpha-D-muramate + NADP(+) = UDP-N-acetyl-3-O-(1-carboxyvinyl)-alpha-D-glucosamine + NADPH + H(+) [RHEA:12248]
Member: glutamate racemase (EC 5.1.1.3). Genes: murI (BHF72_0277, A0A1E5UD52)
  L-glutamate = D-glutamate [RHEA:12813]
Member: UDP-N-acetylmuramoyl-L-alanine--D-glutamate ligase (EC 6.3.2.9). Genes: murD (BHF72_1695, A0A1E5UFZ1)
  UDP-N-acetyl-alpha-D-muramoyl-L-alanine + D-glutamate + ATP = UDP-N-acetyl-alpha-D-muramoyl-L-alanyl-D-glutamate + ADP + phosphate + H(+) [RHEA:16429]
Member: UDP-N-acetylglucosamine 1-carboxyvinyltransferase (EC 2.5.1.7). Genes: murA (BHF72_1570, A0A1E5UGA7)
  phosphoenolpyruvate + UDP-N-acetyl-alpha-D-glucosamine = UDP-N-acetyl-3-O-(1-carboxyvinyl)-alpha-D-glucosamine + phosphate [RHEA:18681]
Member: UDP-N-acetylmuramate--L-alanine ligase (EC 6.3.2.8). Genes: murC (BHF72_1698, A0A1E5UG24)
  UDP-N-acetyl-alpha-D-muramate + L-alanine + ATP = UDP-N-acetyl-alpha-D-muramoyl-L-alanine + ADP + phosphate + H(+) [RHEA:23372]
Member: UDP-N-acetylmuramoyl-L-alanyl-D-glutamate--2,6-diaminopimelate ligase (EC 6.3.2.13). Genes: murE (BHF72_1693, A0A1E5UG06)
  UDP-N-acetyl-alpha-D-muramoyl-L-alanyl-D-glutamate + meso-2,6-diaminopimelate + ATP = UDP-N-acetyl-alpha-D-muramoyl-L-alanyl-gamma-D-glutamyl-meso-2,6-diaminopimelate + ADP + phosphate + H(+) [RHEA:23676]
Member: peptidoglycan glycosyltransferase (EC 2.4.99.28). Genes: mtgA (BHF72_1177, A0A1E5UHR2)
  [GlcNAc-(1->4)-Mur2Ac(oyl-L-Ala-gamma-D-Glu-L-Lys-D-Ala-D-Ala)](n)-di-trans,octa-cis-undecaprenyl diphosphate + beta-D-GlcNAc-(1->4)-Mur2Ac(oyl-L-Ala-gamma-D-Glu-L-Lys-D-Ala-D-Ala)-di-trans,octa-cis-undecaprenyl diphosphate = [GlcNAc-(1->4)-Mur2Ac(oyl-L-Ala-gamma-D-Glu-L-Lys-D-Ala-D-Ala)](n+1)-di-trans,octa-cis-undecaprenyl diphosphate + di-trans,octa-cis-undecaprenyl diphosphate + H(+) [RHEA:23708]
Member: UDP-N-acetylmuramoyl-tripeptide--D-alanyl-D-alanine ligase (EC 6.3.2.10). Genes: murF (BHF72_1862, A0A1E5UFQ3)
  D-alanyl-D-alanine + UDP-N-acetyl-alpha-D-muramoyl-L-alanyl-gamma-D-glutamyl-meso-2,6-diaminopimelate + ATP = UDP-N-acetyl-alpha-D-muramoyl-L-alanyl-gamma-D-glutamyl-meso-2,6-diaminopimeloyl-D-alanyl-D-alanine + ADP + phosphate + H(+) [RHEA:28374]
Member: phospho-N-acetylmuramoyl-pentapeptide-transferase (EC 2.7.8.13). Genes: mraY (BHF72_1694, A0A1E5UGF9)
  UDP-N-acetyl-alpha-D-muramoyl-L-alanyl-gamma-D-glutamyl-meso-2,6-diaminopimeloyl-D-alanyl-D-alanine + di-trans,octa-cis-undecaprenyl phosphate = di-trans,octa-cis-undecaprenyl diphospho-N-acetyl-alpha-D-muramoyl-L-alanyl-D-glutamyl-meso-2,6-diaminopimeloyl-D-alanyl-D-alanine + UMP [RHEA:28386]
Member: undecaprenyldiphospho-muramoylpentapeptide beta-N-acetylglucosaminyltransferase (EC 2.4.1.227). Genes: murG (BHF72_1697, A0A1E5UG91)
  di-trans,octa-cis-undecaprenyl diphospho-N-acetyl-alpha-D-muramoyl-L-alanyl-D-glutamyl-meso-2,6-diaminopimeloyl-D-alanyl-D-alanine + UDP-N-acetyl-alpha-D-glucosamine = di-trans,octa-cis-undecaprenyl diphospho-[N-acetyl-alpha-D-glucosaminyl-(1->4)]-N-acetyl-alpha-D-muramoyl-L-alanyl-D-glutamyl-meso-2,6-diaminopimeloyl-D-alanyl-D-alanine + UDP + H(+) [RHEA:31227]
Other members. Genes: BHF72_2527 (A0A1E5UDP9), BHF72_1842 (A0A1E5UFN2)

Pathway: peptidoglycan biosynthesis (cell wall biogenesis) in Cloacibacterium normanense.
